Organism: Propionicimonas paludicola. Proteins placed by automatic annotation (unreviewed entries).

Sub-pathway: L-seryl-tRNA(Sec) from L-serine and tRNA(Sec)
Step 1 of 1: serine--tRNA ligase (EC 6.1.1.11). Genes: serS (ATK74_2685, A0A2A9CVQ5)
  tRNA(Sec) + L-serine + ATP = L-seryl-tRNA(Sec) + AMP + diphosphate + H(+) [RHEA:42580]
  tRNA(Ser) + L-serine + ATP = L-seryl-tRNA(Ser) + AMP + diphosphate + H(+) [RHEA:12292]

Pathway: selenocysteinyl-tRNA(Sec) biosynthesis (aminoacyl-trna biosynthesis) in Propionicimonas paludicola.
